(R)-pantothenate biosynthesis in Zhengella mangrovi

Class: Cofactor biosynthesis. Proteins placed by automatic annotation (unreviewed entries).

Sub-pathway: (R)-pantoate from 3-methyl-2-oxobutanoate
Step 2 of 2: 2-dehydropantoate 2-reductase (EC 1.1.1.169). Genes: CSC94_11100 (A0A2G1QPE4), CSC94_08475 (A0A2G1QQB5)
  (R)-pantoate + NADP(+) = 2-dehydropantoate + NADPH + H(+) [RHEA:16233]
